MapMan bin: DNA damage response > homologous recombination repair (HR) > DNA resection MRE11-RAD50-NBS1 (MRN) complex > component MRE11
Species: Davidia involucrata
Database: MapMan bin assignment (PLAZA 5.0)
Identifier: 14.3.3.1
Parent bin: DNA damage response > homologous recombination repair (HR) > DNA resection MRE11-RAD50-NBS1 (MRN) complex

Genes assigned to this bin (1):
- Dinv08347
